MapMan bin: Protein modification > phosphorylation > TKL protein kinase superfamily > LRR-VI protein kinase families > protein kinase (LRR-VI-1)
Species: Vanilla planifolia
Database: MapMan bin assignment (PLAZA 5.0)
Identifier: 18.4.1.6.1
Parent bin: Protein modification > phosphorylation > TKL protein kinase superfamily > LRR-VI protein kinase families

Genes assigned to this bin (4):
HPP92_017660, HPP92_002809, HPP92_005180, HPP92_009957
